Pathway: Glycerophospholipid metabolism - Rhizobium tumorigenes
KEGG pathway rtu00564
Organism: Rhizobium tumorigenes (Prokaryotes > Bacteria > Alphaproteobacteria > Rhizobium)
Genes are placed on KEGG's reference pathway by orthology. The organism may not use every step.
Class: Metabolism > Lipid metabolism

Phosphatidylcholine (PC) biosynthesis, PE => PC (module M00091, complete in this genome)
1. Phosphatidylethanolamine => Phosphatidyl-N-methylethanolamine. S-Adenosyl-L-methionine + Phosphatidylethanolamine <=> S-Adenosyl-L-homocysteine + Phosphatidyl-N-methylethanolamine (R02056, EC 2.1.1.17). Catalysed by phosphatidylethanolamine/phosphatidyl-N-methylethanolamine N-methyltransferase: PR017_17195.
2. Phosphatidyl-N-methylethanolamine => Phosphatidyl-N-dimethylethanolamine. S-Adenosyl-L-methionine + Phosphatidyl-N-methylethanolamine <=> S-Adenosyl-L-homocysteine + Phosphatidyl-N-dimethylethanolamine (R03424, EC 2.1.1.71). Catalysed by phosphatidylethanolamine/phosphatidyl-N-methylethanolamine N-methyltransferase: PR017_17195.
3. Phosphatidyl-N-dimethylethanolamine => Phosphatidylcholine. S-Adenosyl-L-methionine + Phosphatidyl-N-dimethylethanolamine <=> S-Adenosyl-L-homocysteine + Phosphatidylcholine (R01320, EC 2.1.1.71). Catalysed by phosphatidylethanolamine/phosphatidyl-N-methylethanolamine N-methyltransferase: PR017_17195.

Phosphatidylethanolamine (PE) biosynthesis, PA => PS => PE (module M00093, complete in this genome)
1. Phosphatidate => CDP-diacylglycerol. CTP + Phosphatidate <=> Diphosphate + CDP-diacylglycerol (R01799, EC 2.7.7.41). Catalysed by phosphatidate cytidylyltransferase: PR017_06185.
2. CDP-diacylglycerol => Phosphatidylserine. CDP-diacylglycerol + L-Serine <=> CMP + Phosphatidylserine (R01800, EC 2.7.8.8). Catalysed by CDP-diacylglycerol---serine O-phosphatidyltransferase: pssA (PR017_04120).
3. Phosphatidylserine => Phosphatidylethanolamine. Phosphatidylserine <=> Phosphatidylethanolamine + CO2 (R02055, EC 4.1.1.65). Catalysed by phosphatidylserine decarboxylase: PR017_04125.

Further reactions
- 1,2-Diacyl-sn-glycerol => Phosphatidate. ATP + 1,2-Diacyl-sn-glycerol <=> ADP + Phosphatidate (R02240, EC 2.7.1.107). Catalysed by diacylglycerol kinase (ATP): PR017_08000.
- 1,2-Diacyl-sn-glycerol => Diacylglycerylhomoserine. 1,2-Diacyl-sn-glycerol + S-Adenosyl-L-methionine <=> Diacylglycerylhomoserine + 5'-Methylthioadenosine (R09072). Catalysed by S-adenosylmethionine-diacylglycerol 3-amino-3-carboxypropyl transferase: PR017_09330.
- Diacylglycerylhomoserine => Diacylglyceryl-N,N,N-trimethylhomoserine. Diacylglycerylhomoserine + 3 S-Adenosyl-L-methionine <=> Diacylglyceryl-N,N,N-trimethylhomoserine + 3 S-Adenosyl-L-homocysteine (R09073). Catalysed by S-adenosylmethionine-diacylgycerolhomoserine-N-methlytransferase: PR017_09335.
- sn-Glycero-3-phosphocholine => sn-Glycerol 3-phosphate + Choline. sn-Glycero-3-phosphocholine + H2O <=> Choline + sn-Glycerol 3-phosphate (R01030, EC 3.1.4.46). Catalysed by glycerophosphoryl diester phosphodiesterase: PR017_08030, PR017_22110, PR017_25735.
- sn-Glycerol 3-phosphate <=> Glycerone phosphate. sn-Glycerol 3-phosphate + NAD+ <=> Glycerone phosphate + NADH + H+ (R00842, EC 1.1.1.94). Catalysed by glycerol-3-phosphate dehydrogenase (NAD(P)+): PR017_14385.
- 1-Acyl-sn-glycerol 3-phosphate => Phosphatidate. Phosphatidate + CoA <=> 1-Acyl-sn-glycerol 3-phosphate + Acyl-CoA (R02241, EC 2.3.1.51). Catalysed by 1-acyl-sn-glycerol-3-phosphate acyltransferase: PR017_13930.
- sn-Glycerol 3-phosphate <=> Glycerone phosphate. sn-Glycerol 3-phosphate + NADP+ <=> Glycerone phosphate + NADPH + H+ (R00844, EC 1.1.1.94). Catalysed by glycerol-3-phosphate dehydrogenase (NAD(P)+): PR017_14385.
- sn-Glycerol 3-phosphate <=> Glycerone phosphate. sn-Glycerol 3-phosphate + FAD <=> Glycerone phosphate + FADH2 (R00848, EC 1.1.5.3). Catalysed by glycerol-3-phosphate dehydrogenase: glpD (PR017_25170), PR017_26115.
- sn-Glycerol 3-phosphate => 1-Acyl-sn-glycerol 3-phosphate. Acyl phosphate + sn-Glycerol 3-phosphate <=> 1-Acyl-sn-glycerol 3-phosphate + Orthophosphate (R12241, EC 2.3.1.275). Catalysed by acyl phosphate:glycerol-3-phosphate acyltransferase: plsY (PR017_05175).
- Ethanolamine <=> Acetaldehyde. Ethanolamine <=> Acetaldehyde + Ammonia (R00749, EC 4.3.1.7). Catalysed by ethanolamine ammonia-lyase large subunit: PR017_16015; ethanolamine ammonia-lyase small subunit: eutC (PR017_16020).
- sn-Glycero-3-phosphoethanolamine => Ethanolamine + sn-Glycerol 3-phosphate. sn-Glycero-3-phosphoethanolamine + H2O <=> Ethanolamine + sn-Glycerol 3-phosphate (R01470, EC 3.1.4.46). Catalysed by glycerophosphoryl diester phosphodiesterase: PR017_08030, PR017_22110, PR017_25735.
- CDP-diacylglycerol => Phosphatidate. CDP-diacylglycerol + H2O <=> CMP + Phosphatidate (R01797, EC 3.6.1.26). Catalysed by CDP-diacylglycerol pyrophosphatase: PR017_21400.
- CDP-diacylglycerol => Phosphatidylglycerophosphate. CDP-diacylglycerol + sn-Glycerol 3-phosphate <=> CMP + Phosphatidylglycerophosphate (R01801, EC 2.7.8.5). Catalysed by CDP-diacylglycerol---glycerol-3-phosphate 3-phosphatidyltransferase: pgsA (PR017_04400).
- Phosphatidylglycerol => Cardiolipin. 2 Phosphatidylglycerol <=> Cardiolipin + Glycerol (R07390, EC 2.7.8.-). Catalysed by cardiolipin synthase A/B: PR017_17630.
- CDP-diacylglycerol => Phosphatidylcholine. CDP-diacylglycerol + Choline <=> CMP + Phosphatidylcholine (R05794, EC 2.7.8.24). Catalysed by phosphatidylcholine synthase: pcs (PR017_06420).

Other genes on the map
- PR017_12130: alpha/beta hydrolase [K01048; EC 3.1.1.5]

Modules complete in this genome
- Phosphatidylcholine (PC) biosynthesis, PE => PC (M00091)
- Phosphatidylethanolamine (PE) biosynthesis, PA => PS => PE (M00093)
